One subsystem of Path2Models BMID000000141354, a genome-scale metabolic model of Drosophila pseudoobscura pseudoobscura: 10 reactions and 15 genes.
The model assigns no subsystems; reactions are grouped by the KEGG pathway of their KEGG reaction, so a group may be only a fragment of its pathway. Arrows are two-way because the pipeline did not curate directions.

1. R05916_c, EC 2.4.1.198
   UDP + MNXM9315 ⇌ UDP-N-acetyl-alpha-D-glucosamine(2-) + a 1-phosphatidyl-1D-myo-inositol  (intracellular)
   Genes: Dpse_GA17005 or Dpse_GA27346 or Dpse_GA13004 or Dpse_GA11379 or Dpse_GA19564

2. MNXR16366_i, EC 3.5.1.89
   H2O + MNXM9315 ⇌ acetate + MNXM7902  (intracellular)
   Genes: Dpse_GA18180

3. R05918_c, EC 2.3.-.-
   CoA + MNXM9282 ⇌ MNXM7902 + palmitoyl-CoA  (intracellular)
   Genes: Dpse_GA22087

4. R05919_c
   Dolichyl phosphate + MNXM9293 ⇌ Dolichyl phosphate D-mannose + MNXM9282  (intracellular)
   Genes: Dpse_GA22083

5. R05922_c, EC 2.4.1.-
   Dolichyl phosphate D-mannose + MNXM9301 ⇌ MNXM7903 + Dolichyl phosphate  (intracellular)
   Genes: Dpse_GA11329

6. MNXR60657_i
   sn-glycero-3-phosphoethanolamine zwitterion + MNXM7903 ⇌ MNXM13348 + 1,2-diacyl-sn-glycerol  (intracellular)
   Genes: Dpse_GA21741 or Dpse_GA11517

7. MNXR59964_i, EC 2.7.-.-
   1,2-diacyl-sn-glycerol + MNXM9300 ⇌ sn-glycero-3-phosphoethanolamine zwitterion + MNXM9293  (intracellular)
   Genes: Dpse_GA15342

8. MNXR59966_i, EC 2.7.-.-
   sn-glycero-3-phosphoethanolamine zwitterion + MNXM9331 ⇌ MNXM13363 + 1,2-diacyl-sn-glycerol  (intracellular)
   Genes: Dpse_GA15265

9. MNXR36357_i
   Dolichyl phosphate + MNXM9266 ⇌ Dolichyl phosphate D-mannose + MNXM7903  (intracellular)
   Genes: Dpse_GA24092

10. MNXR36237_i, EC 2.4.1.-
   Dolichyl phosphate + MNXM9301 ⇌ Dolichyl phosphate D-mannose + MNXM9300  (intracellular)
   Genes: Dpse_GA19757

Genes: Dpse_GA17005, Dpse_GA27346, Dpse_GA13004, Dpse_GA11379, Dpse_GA19564, Dpse_GA22083, Dpse_GA21741, Dpse_GA11517, Dpse_GA18180, Dpse_GA11329, Dpse_GA15342, Dpse_GA22087, Dpse_GA19757, Dpse_GA24092, Dpse_GA15265

Subsystem: Glycosylphosphatidylinositol(GPI)-anchor biosynthesis